Starch and sucrose metabolism in Weissella cibaria KACC 11862
Subsystem of AGORA2 Weissella cibaria KACC 11862, a genome-scale metabolic model of Weissella cibaria KACC 11862, version 2.01. It holds 9 reactions and 5 genes.

- cellobiose + H2O → 2 D-glucose in the cytosol. 1,4-beta-D-Glucan glucohydrolase (EC 3.2.1.21), encoded by g.28337.CDS.1076. MetaNetX MNXR6106.
- H2O + alpha-Methyl-D-glucoside ⇌ D-glucose + methanol in the cytosol. beta-glucosidase (methyl-alpha-D-glucoside) (EC 3.2.1.21), encoded by g.28337.CDS.1076. MetaNetX MNXR94312.
- H2O + beta-Methylglucoside ⇌ D-glucose + methanol in the cytosol. beta-glucosidase (EC 3.2.1.21), encoded by g.28337.CDS.1076. MetaNetX MNXR94313.
- Maltose + phosphate ⇌ beta D-Glucose 1-phosphate + D-glucose in the cytosol. Maltose phosphorylase (EC 2.4.1.8), encoded by g.28337.CDS.187 and g.28337.CDS.187. MetaNetX MNXR93724.
- phosphate + Trehalose ⇌ beta D-Glucose 1-phosphate + D-glucose in the cytosol. alpha,alpha-Trehalose:orthophosphate beta-D-glucosyltransferase (EC 2.4.1.64), encoded by g.28337.CDS.187 and g.28337.CDS.187. MetaNetX MNXR93767.
- H2O + Sucrose 6-phosphate → D-Fructose + D-Glucose 6-phosphate in the cytosol. beta-fructofuranosidase (EC 3.2.1.26), encoded by g.28337.CDS.1080. MetaNetX MNXR82862.
- ADP alpha-D-glucoside(2-) → ADP + Glycogen + H+ in the cytosol. glycogen synthase (ADPGlc) (EC 2.4.1.21), encoded by g.28337.CDS.1388. MetaNetX MNXR80378.
- Glycogen + phosphate → D-Glucose 1-phosphate in the cytosol. glycogen phosphorylase, encoded by g.28337.CDS.1352. MetaNetX MNXR93939.
- H2O + Maltose 6-phosphate → D-Glucose 6-phosphate + D-glucose in the cytosol. maltose-6-phosphate hydrolase (EC 3.2.1.122), no gene assigned. MetaNetX MNXR93691.